L-kynurenine degradation in Pseudomonas paraeruginosa

Class: Amino-acid degradation. Proteins placed by automatic annotation (unreviewed entries).

Sub-pathway: L-alanine and anthranilate from L-kynurenine
Step 1 of 1: kynureninase (EC 3.7.1.3). Genes: kynU (CSB93_4442, A0A2R3IWC6)
  L-kynurenine + H2O = anthranilate + L-alanine + H(+) [RHEA:16813]
  3-hydroxy-L-kynurenine + H2O = 3-hydroxyanthranilate + L-alanine + H(+) [RHEA:25143]
